MapMan bin: Protein biosynthesis > ribosome biogenesis > large ribosomal subunit (LSU) > LSU proteome > component RPL22
Species: Quercus lobata
Database: MapMan bin assignment (PLAZA 5.0)
Identifier: 17.1.2.1.22
Parent bin: Protein biosynthesis > ribosome biogenesis > large ribosomal subunit (LSU) > LSU proteome

Genes assigned to this bin (3):
- LOC115970810 (60S ribosomal protein L22-2-like)
- QL03p020041
- LOC115979895 (60S ribosomal protein L22-2)
